Organism: Cenchrus purpureus
Source: MapMan bin assignment (PLAZA 5.0)

Genes assigned to this bin (2):
- GWHGAORA055373
- GWHGAORA027023

MapMan bin: Cell cycle organisation > mitosis and meiosis > sister chromatid separation > spindle assembly checkpoint machinery > checkpoint protein (RAD17)
Identifier: 13.3.4.5.8
Parent bin: Cell cycle organisation > mitosis and meiosis > sister chromatid separation > spindle assembly checkpoint machinery
